One subsystem of 2341080.3 (emmamglass/ProbioticsAndWomensHealth), a genome-scale metabolic model of Mycobacterium pseudokansasii: 8 reactions and 37 genes.
The model file names no subsystems; reactions are grouped by the subsystem or pathway that their identifiers have in BiGG, VMH, KEGG or MetaCyc, so a group may be only a fragment of its pathway.
Identifiers like mkn:MKAN_09825 are KEGG genes, often of other species, which seem to stand in for this genome's matching genes.

1. Chloroacetaldehyde:NAD+ oxidoreductase, EC 1.2.1.-, 1.2.1.3
   2-Chloroethanal + H2O + NAD <-> Chloroacetic acid + NADH + 2 H+  (cytosol)
   Genes: mkn:MKAN_09825 or mkn:MKAN_16665 or mkn:MKAN_16070 or mkn:MKAN_07165 or mkn:MKAN_11260 or mkn:MKAN_05790 or mkn:MKAN_07650 or mkn:MKAN_20970

2. ethylene oxide hydrolase, EC 3.3.2.10
   1,2-Ethanediol -> Ethylene oxide + H2O  (cytosol)
   Genes: tbh:Tbon_07320

3. cis-1,3-Dichloropropene chlorohydrolase, EC 3.8.1.5
   cis-1,3-Dichloropropene + H2O <-> cis-3-Chloro-2-propene-1-ol + H+ + Cl-  (cytosol)
   Genes: mkn:MKAN_00385 or rhoz:GXP67_10580 or mli:MULP_04277 or mmi:MMAR_0112 or mkn:MKAN_13670 or ome:OLMES_3894 or mkn:MKAN_04100

4. 1,2-Dichloroethane halidohydrolase, EC 3.8.1.5
   Dutch liquid + H2O <-> 2-Chloroethanol + H+ + Cl-  (cytosol)
   Genes: mkn:MKAN_00385 or rhoz:GXP67_10580 or mli:MULP_04277 or mmi:MMAR_0112 or mkn:MKAN_13670 or ome:OLMES_3894 or mkn:MKAN_04100

5. trans-1,3-Dichloropropene chlorohydrolase, EC 3.8.1.5
   trans-1,3-Dichloropropene + H2O <-> trans-3-Chloro-2-propene-1-ol + H+ + Cl-  (cytosol)
   Genes: mkn:MKAN_00385 or rhoz:GXP67_10580 or mli:MULP_04277 or mmi:MMAR_0112 or mkn:MKAN_13670 or ome:OLMES_3894 or mkn:MKAN_04100

6. cis-3-Chloro-2-propene-1-ol:NAD+ oxidoreductase, EC 1.1.1.1
   NAD + cis-3-Chloro-2-propene-1-ol <-> NADH + H+ + cis-3-Chloroallyl aldehyde  (cytosol)
   Genes: rpb:RPB_1148 or esi:Exig_1536 or gpo:GPOL_c28920 or lbj:LBJ_2359 or efd:EFD32_0104 or mmi:MMAR_0405 or lpil:LIP_2323 or mkn:MKAN_07995 or mkn:MKAN_03160 or pact:CA264_20025 or mkn:MKAN_00545 or hya:HY04AAS1_1631 or mkn:MKAN_11295 or aad:TC41_2683 or bts:Btus_1061 or mkn:MKAN_22935 or nfa:NFA_35620

7. rxn06890, EC 1.2.1.3
   cis-3-Chloroallyl aldehyde + H2O -> cis-3-Chloroacrylic acid + 3 H+  (cytosol)
   Genes: mkn:MKAN_09825 or mkn:MKAN_16665 or mkn:MKAN_16070 or mkn:MKAN_07165 or mkn:MKAN_11260 or mkn:MKAN_05790 or mkn:MKAN_07650 or mkn:MKAN_20970

8. Reduced Ferredoxin:Acetylene Oxidoreductase (Atp-Hydrolysing), EC 1.18.6.1
   Ethyne + H2O + ATP + H+ + Reducedferredoxin <-> Ethylene + ADP + Phosphate + Oxidizedferredoxin  (cytosol)
   Genes: chd:Calhy_2145 or mzi:HWN40_01995 or geo:Geob_2455 or dku:Desku_2205

Genes: mkn:MKAN_09825, mkn:MKAN_16665, mkn:MKAN_16070, mkn:MKAN_07165, mkn:MKAN_11260, mkn:MKAN_05790, mkn:MKAN_07650, mkn:MKAN_20970, tbh:Tbon_07320, mkn:MKAN_00385, rhoz:GXP67_10580, mli:MULP_04277, mmi:MMAR_0112, mkn:MKAN_13670, ome:OLMES_3894, mkn:MKAN_04100, rpb:RPB_1148, esi:Exig_1536, gpo:GPOL_c28920, lbj:LBJ_2359, efd:EFD32_0104, mmi:MMAR_0405, lpil:LIP_2323, mkn:MKAN_07995, mkn:MKAN_03160, pact:CA264_20025, mkn:MKAN_00545, hya:HY04AAS1_1631, mkn:MKAN_11295, aad:TC41_2683, bts:Btus_1061, mkn:MKAN_22935, nfa:NFA_35620, chd:Calhy_2145, mzi:HWN40_01995, geo:Geob_2455, dku:Desku_2205

Subsystem: Chloroalkane and chloroalkene degradation